A KEGG organism pathway
Organism: Brenneria nigrifluens (Prokaryotes > Bacteria > Enterobacteria > Brenneria)
Projected from a reference pathway through KEGG orthologs, so not all of it need apply to this organism.

Reaction sequence 1
Step 1: Acetyl-CoA + Oxaloacetate <=> Citrate. Citrate + CoA <=> Acetyl-CoA + H2O + Oxaloacetate (R00351, EC 2.3.3.1). Catalysed by citrate synthase: EH206_01895, EH206_15560.
Step 2: Citrate <=> Isocitrate. Citrate <=> cis-Aconitate + H2O (R01325, EC 4.2.1.3). Catalysed by aconitate hydratase: acnA (EH206_11480); aconitate hydratase 2 / 2-methylisocitrate dehydratase: acnB (EH206_03760). Then: Isocitrate <=> cis-Aconitate + H2O (R01900, EC 4.2.1.3). Catalysed by aconitate hydratase: acnA; aconitate hydratase 2 / 2-methylisocitrate dehydratase: acnB. Alternatively: Citrate <=> Isocitrate (R01324, EC 4.2.1.3). Catalysed by aconitate hydratase: acnA; aconitate hydratase 2 / 2-methylisocitrate dehydratase: acnB.
Step 3: Isocitrate => 2-Oxoglutarate. Isocitrate + NADP+ <=> Oxalosuccinate + NADPH + H+ (R01899, EC 1.1.1.42). Catalysed by isocitrate dehydrogenase: EH206_12020. Then: Oxalosuccinate <=> 2-Oxoglutarate + CO2 (R00268, EC 1.1.1.42). Catalysed by isocitrate dehydrogenase: EH206_12020. Alternatively: Isocitrate + NADP+ <=> 2-Oxoglutarate + CO2 + NADPH + H+ (R00267, EC 1.1.1.42). Catalysed by isocitrate dehydrogenase: EH206_12020.
Step 4: 2-Oxoglutarate + Enzyme N6-(lipoyl)lysine => [Dihydrolipoyllysine-residue succinyltransferase] S-succinyldihydrolipoyllysine. 2-Oxoglutarate + Thiamin diphosphate <=> 3-Carboxy-1-hydroxypropyl-ThPP + CO2 (R00621, EC 1.2.4.2). Catalysed by 2-oxoglutarate dehydrogenase E1 component: sucA (EH206_15535). Then: 3-Carboxy-1-hydroxypropyl-ThPP + Enzyme N6-(lipoyl)lysine <=> [Dihydrolipoyllysine-residue succinyltransferase] S-succinyldihydrolipoyllysine + Thiamin diphosphate (R03316, EC 1.2.4.2). Catalysed by 2-oxoglutarate dehydrogenase E1 component: sucA. Alternatively: 2-Oxoglutarate + Enzyme N6-(lipoyl)lysine <=> [Dihydrolipoyllysine-residue succinyltransferase] S-succinyldihydrolipoyllysine + CO2 (R01700, EC 1.2.4.2). Catalysed by 2-oxoglutarate dehydrogenase E1 component: sucA.
Step 5: [Dihydrolipoyllysine-residue succinyltransferase] S-succinyldihydrolipoyllysine <=> Succinyl-CoA + Enzyme N6-(dihydrolipoyl)lysine. Succinyl-CoA + Enzyme N6-(dihydrolipoyl)lysine <=> CoA + [Dihydrolipoyllysine-residue succinyltransferase] S-succinyldihydrolipoyllysine (R02570, EC 2.3.1.61). Catalysed by 2-oxoglutarate dehydrogenase E2 component (dihydrolipoamide succinyltransferase): odhB (EH206_15530).
Step 6: Enzyme N6-(dihydrolipoyl)lysine <=> Enzyme N6-(lipoyl)lysine. Enzyme N6-(dihydrolipoyl)lysine + NAD+ <=> Enzyme N6-(lipoyl)lysine + NADH + H+ (R07618, EC 1.8.1.4). Catalysed by dihydrolipoyl dehydrogenase: lpdA (EH206_03675).
Step 7: Succinyl-CoA <=> Succinate. ATP + Succinate + CoA <=> ADP + Orthophosphate + Succinyl-CoA (R00405, EC 6.2.1.5). Catalysed by succinyl-CoA synthetase alpha subunit: sucD (EH206_15520); succinyl-CoA synthetase beta subunit: EH206_15525.
Step 8: Succinate <=> Fumarate. Quinone + Succinate <=> Hydroquinone + Fumarate (R02164, EC 1.3.5.1). Catalysed by succinate dehydrogenase flavoprotein subunit: EH206_15545; succinate dehydrogenase iron-sulfur subunit: EH206_15540; succinate dehydrogenase cytochrome b subunit: EH206_15555; succinate dehydrogenase membrane anchor subunit: EH206_15550; succinate dehydrogenase flavoprotein subunit: EH206_08775, EH206_02555; succinate dehydrogenase iron-sulfur subunit: EH206_08760, EH206_02550; succinate dehydrogenase subunit C: EH206_08765, frdC (EH206_02545); succinate dehydrogenase subunit D: sdhC (EH206_08770), frdD (EH206_02540).
Step 9: Fumarate <=> (S)-Malate. (S)-Malate <=> Fumarate + H2O (R01082, EC 4.2.1.2). Catalysed by fumarate hydratase, class I: EH206_18000; fumarate hydratase, class II: fumC (EH206_10710).
Step 10: (S)-Malate => Oxaloacetate. (S)-Malate + NAD+ <=> Oxaloacetate + NADH + H+ (R00342, EC 1.1.1.37). Catalysed by malate dehydrogenase: EH206_18940. Alternatively: (S)-Malate + Quinone <=> Oxaloacetate + Hydroquinone (R00361, EC 1.1.5.4). Catalysed by malate dehydrogenase (quinone): mqo (EH206_06720).

Reaction sequence 2
Step 1: Pyruvate + Thiamin diphosphate => 2-(alpha-Hydroxyethyl)thiamine diphosphate. Pyruvate + Thiamin diphosphate <=> 2-(alpha-Hydroxyethyl)thiamine diphosphate + CO2 (R00014, EC 1.2.4.1). Catalysed by pyruvate dehydrogenase E1 component: aceE (EH206_03665).
Step 2: 2-(alpha-Hydroxyethyl)thiamine diphosphate + Enzyme N6-(lipoyl)lysine <=> [Dihydrolipoyllysine-residue acetyltransferase] S-acetyldihydrolipoyllysine + Thiamin diphosphate (R03270, EC 1.2.4.1). Catalysed by pyruvate dehydrogenase E1 component: aceE.
Step 3: [Dihydrolipoyllysine-residue acetyltransferase] S-acetyldihydrolipoyllysine <=> Acetyl-CoA + Enzyme N6-(dihydrolipoyl)lysine. Acetyl-CoA + Enzyme N6-(dihydrolipoyl)lysine <=> CoA + [Dihydrolipoyllysine-residue acetyltransferase] S-acetyldihydrolipoyllysine (R02569, EC 2.3.1.12). Catalysed by pyruvate dehydrogenase E2 component (dihydrolipoyllysine-residue acetyltransferase): aceF (EH206_03670).
  Alternative to steps 1-3: Pyruvate => Acetyl-CoA. Pyruvate + CoA + NAD+ <=> Acetyl-CoA + CO2 + NADH + H+ (R00209, EC 1.2.1.104). Catalysed by pyruvate dehydrogenase E1 component: aceE; dihydrolipoyl dehydrogenase: lpdA; pyruvate dehydrogenase E2 component (dihydrolipoyllysine-residue acetyltransferase): aceF. Alternatively: 2 Reduced ferredoxin + Acetyl-CoA + CO2 + 2 H+ <=> 2 Oxidized ferredoxin + Pyruvate + CoA (R01196, EC 1.2.7.1). Catalysed by pyruvate ferredoxin oxidoreductase alpha subunit: porA (EH206_14840); pyruvate ferredoxin oxidoreductase beta subunit: EH206_14835; pyruvate ferredoxin oxidoreductase delta subunit: EH206_14845; pyruvate ferredoxin oxidoreductase gamma subunit: EH206_14850; pyruvate-ferredoxin/flavodoxin oxidoreductase: nifJ (EH206_18205). Alternatively: Pyruvate + CoA + Oxidized flavodoxin <=> Acetyl-CoA + CO2 + Reduced flavodoxin (R10866, EC 1.2.8.1). Catalysed by pyruvate-ferredoxin/flavodoxin oxidoreductase: nifJ.
Step 4: Enzyme N6-(dihydrolipoyl)lysine <=> Enzyme N6-(lipoyl)lysine. Reaction R07618 (lpdA), as in step 6 of reaction sequence 1.

Further reactions
  Oxaloacetate => Phosphoenolpyruvate. ATP + Oxaloacetate <=> ADP + Phosphoenolpyruvate + CO2 (R00341, EC 4.1.1.49). Catalysed by phosphoenolpyruvate carboxykinase (ATP): pckA (EH206_01940).

Compounds on the reference map, across all species
Pyruvate; Acetyl-CoA; 2-Oxoglutarate; Oxaloacetate; Succinate; Thiamin diphosphate; Phosphoenolpyruvate; Succinyl-CoA; Fumarate; (S)-Malate; Citrate; Isocitrate; cis-Aconitate; 2-(alpha-Hydroxyethyl)thiamine diphosphate; Oxalosuccinate; 3-Carboxy-1-hydroxypropyl-ThPP; Enzyme N6-(lipoyl)lysine; Enzyme N6-(dihydrolipoyl)lysine; [Dihydrolipoyllysine-residue succinyltransferase] S-succinyldihydrolipoyllysine; [Dihydrolipoyllysine-residue acetyltransferase] S-acetyldihydrolipoyllysine

This pathway is Citrate cycle (TCA cycle) - Brenneria nigrifluens.
KEGG pathway bng00020
Class: Metabolism > Carbohydrate metabolism

The citrate cycle (TCA cycle, Krebs cycle) is an important aerobic pathway for the final steps of the oxidation of carbohydrates and fatty acids. The cycle starts with acetyl-CoA, the activated form of acetate, derived from glycolysis and pyruvate oxidation for carbohydrates and from beta oxidation of fatty acids. The two-carbon acetyl group in acetyl-CoA is transferred to the four-carbon compound of oxaloacetate to form the six-carbon compound of citrate. In a series of reactions two carbons in citrate are oxidized to CO2 and the reaction pathway supplies NADH for use in the oxidative phosphorylation and other metabolic processes. The pathway also supplies important precursor metabolites including 2-oxoglutarate. At the end of the cycle the remaining four-carbon part is transformed back to oxaloacetate. According to the genome sequence data, many organisms seem to lack genes for the full cycle, but contain genes for specific segments.

Modules complete in this genome
  Citrate cycle, first carbon oxidation, oxaloacetate => 2-oxoglutarate (M00010)
  Citrate cycle, second carbon oxidation, 2-oxoglutarate => oxaloacetate (M00011)
  Gluconeogenesis, oxaloacetate => fructose-6P (M00003)
  Citrate cycle (TCA cycle, Krebs cycle) (M00009)
  Pyruvate oxidation, pyruvate => acetyl-CoA (M00307)

Related pathways
  Glycolysis / Gluconeogenesis; Ascorbate and aldarate metabolism; Fatty acid biosynthesis; Fatty acid degradation; Oxidative phosphorylation; Arginine biosynthesis; Alanine, aspartate and glutamate metabolism; Valine, leucine and isoleucine degradation; Tyrosine metabolism; D-Amino acid metabolism; Glyoxylate and dicarboxylate metabolism
